L-leucine biosynthesis in Methanocella paludicola SANAE

Class: Amino-acid biosynthesis. Proteins placed by automatic annotation (unreviewed entries).

Sub-pathway: L-leucine from 3-methyl-2-oxobutanoate
Step 2 of 4: 3-isopropylmalate dehydratase (EC 4.2.1.33). Genes: leuC (MCP_1461, D1YYL1), leuC (MCP_1961, D1Z011), leuC (MCP_2991, D1Z2Z1), leuD (MCP_2992, D1Z2Z2)
  (2R,3S)-3-isopropylmalate = (2S)-2-isopropylmalate [RHEA:32287]
Step 4 of 4: branched-chain-amino-acid transaminase (EC 2.6.1.42). Genes: ilvE (MCP_2684, D1Z234)
  L-leucine + 2-oxoglutarate = 4-methyl-2-oxopentanoate + L-glutamate [RHEA:18321]
  L-valine + 2-oxoglutarate = 3-methyl-2-oxobutanoate + L-glutamate [RHEA:24813]
  L-isoleucine + 2-oxoglutarate = (S)-3-methyl-2-oxopentanoate + L-glutamate [RHEA:24801]
